Heme A biosynthesis in Alterirhizorhabdus solaris

Class: Porphyrin-containing compound metabolism. Proteins placed by automatic annotation (unreviewed entries).

Sub-pathway: heme A from heme O
Step 1 of 1: heme a synthase (EC 1.17.99.9). Genes: ctaA (FOY91_03000, A0A558RBL3)
  Fe(II)-heme o + 2 A + H2O = Fe(II)-heme a + 2 AH2 [RHEA:63388]
